MapMan bin: Protein modification > phosphorylation > AGC protein kinase superfamily > protein kinase (AGC-VI/PKA)
Species: Pisum sativum
Database: MapMan bin assignment (PLAZA 5.0)
Identifier: 18.4.6.3
Parent bin: Protein modification > phosphorylation > AGC protein kinase superfamily

Genes assigned to this bin (2):
- Psat3g118520
- Psat4g054760
